Protoheme biosynthesis in Botrimarina mediterranea

Class: Porphyrin-containing compound metabolism. Proteins placed by automatic annotation (unreviewed entries).

Sub-pathway: protoheme from protoporphyrin-IX
Step 1 of 1: protoporphyrin ferrochelatase (EC 4.98.1.1); coproporphyrin ferrochelatase (EC 4.99.1.9). Genes: hemH (Spa11_12890, A0A518K5M8)
  heme b + 2 H(+) = protoporphyrin IX + Fe(2+) [RHEA:22584]
  Fe-coproporphyrin III + 2 H(+) = coproporphyrin III + Fe(2+) [RHEA:49572]

Not placed at a step:
Member: coproporphyrinogen III oxidase (coproporphyrin-forming) (EC 1.3.3.15). Genes: hemY (Spa11_13240, A0A518K5R1)
  coproporphyrinogen III + 3 O2 = coproporphyrin III + 3 H2O2 [RHEA:43436]
